# RNA biosynthesis > transcriptional regulation > AP2/ERF  transcription factor superfamily > transcription factor (DREB)

Organism: Calamus simplicifolius
Source: MapMan bin assignment (PLAZA 5.0)

Genes assigned to this bin (53):
CALSI_Maker00000118, CALSI_Maker00000695, CALSI_Maker00000771, CALSI_Maker00003653, CALSI_Maker00005480, CALSI_Maker00006953, CALSI_Maker00008537, CALSI_Maker00008893, CALSI_Maker00009737, CALSI_Maker00009766, CALSI_Maker00010617, CALSI_Maker00010742, CALSI_Maker00012029, CALSI_Maker00013321, CALSI_Maker00013775, CALSI_Maker00015790, CALSI_Maker00016469, CALSI_Maker00018030, CALSI_Maker00018251, CALSI_Maker00020347, CALSI_Maker00020871, CALSI_Maker00020962, CALSI_Maker00021397, CALSI_Maker00022656, CALSI_Maker00022783,
CALSI_Maker00024247, CALSI_Maker00024677, CALSI_Maker00030102, CALSI_Maker00030332, CALSI_Maker00031996, CALSI_Maker00034667, CALSI_Maker00034759, CALSI_Maker00035373, CALSI_Maker00036682, CALSI_Maker00036955, CALSI_Maker00036959, CALSI_Maker00039465, CALSI_Maker00041276, CALSI_Maker00041324, CALSI_Maker00041859, CALSI_Maker00041863, CALSI_Maker00042460, CALSI_Maker00042463, CALSI_Maker00042707, CALSI_Maker00043546, CALSI_Maker00045247, CALSI_Maker00045551, CALSI_Maker00046125, CALSI_Maker00046996, CALSI_Maker00047168,
CALSI_Maker00047395, CALSI_Maker00048376, CALSI_Maker00050333

Identifier: 15.5.7.2
Parent bin: RNA biosynthesis > transcriptional regulation > AP2/ERF  transcription factor superfamily
